Organism: Synergistes jonesii. Proteins placed by automatic annotation (unreviewed entries).

Sub-pathway: L-valine from pyruvate
Step 1 of 4: acetolactate synthase (EC 2.2.1.6). Genes: EH55_00135 (A0A073IT21), EH55_00145 (A0A073ITZ9)
  2 pyruvate + H(+) = (2S)-2-acetolactate + CO2 [RHEA:25249]
Step 2 of 4: ketol-acid reductoisomerase (NADP(+)) (EC 1.1.1.86); ketol-acid reductoisomerase [NAD(P)(+)] (EC 1.1.1.383). Genes: ilvC (EH55_00140, A0A073ITR8)
  (2R)-2,3-dihydroxy-3-methylbutanoate + NADP(+) = (2S)-2-acetolactate + NADPH + H(+) [RHEA:22068]
  (2R,3R)-2,3-dihydroxy-3-methylpentanoate + NADP(+) = (S)-2-ethyl-2-hydroxy-3-oxobutanoate + NADPH + H(+) [RHEA:13493]
Step 3 of 4: dihydroxy-acid dehydratase (EC 4.2.1.9). Genes: EH55_04525 (A0A073IPH3)
  (2R)-2,3-dihydroxy-3-methylbutanoate = 3-methyl-2-oxobutanoate + H2O [RHEA:24809]
Step 3 of 4: dihydroxy-acid dehydratase (EC 4.2.1.9). Genes: ilvD (EH55_00150, A0A073J5F6)
  (2R,3R)-2,3-dihydroxy-3-methylpentanoate = (S)-3-methyl-2-oxopentanoate + H2O [RHEA:27694]
  (2R)-2,3-dihydroxy-3-methylbutanoate = 3-methyl-2-oxobutanoate + H2O [RHEA:24809]

Pathway: L-valine biosynthesis (amino-acid biosynthesis) in Synergistes jonesii.
